Organism: Methanotorris formicicus Mc-S-70. Proteins placed by automatic annotation (unreviewed entries).

Sub-pathway: (S)-dihydroorotate from bicarbonate
Step 1 of 3: carbamoyl-phosphate synthase (ammonia) (EC 6.3.4.16). Genes: MetfoDRAFT_0480 (H1KXF7)
  hydrogencarbonate + NH4(+) + 2 ATP = carbamoyl phosphate + 2 ADP + phosphate + 2 H(+) [RHEA:18029]
Step 1 of 3: carbamoyl-phosphate synthase (glutamine-hydrolyzing) (EC 6.3.5.5); glutaminase (EC 3.5.1.2). Genes: carA (MetfoDRAFT_0482, H1KXF9)
  hydrogencarbonate + L-glutamine + 2 ATP + H2O = carbamoyl phosphate + L-glutamate + 2 ADP + phosphate + 2 H(+) [RHEA:18633]
  L-glutamine + H2O = L-glutamate + NH4(+) [RHEA:15889]
Step 2 of 3: aspartate carbamoyltransferase (EC 2.1.3.2). Genes: pyrB (MetfoDRAFT_0244, H1KWS1)
  carbamoyl phosphate + L-aspartate = N-carbamoyl-L-aspartate + phosphate + H(+) [RHEA:20013]
Step 3 of 3: dihydroorotase (EC 3.5.2.3). Genes: pyrC (MetfoDRAFT_0005, H1KW32)
  (S)-dihydroorotate + H2O = N-carbamoyl-L-aspartate + H(+) [RHEA:24296]

Sub-pathway: UMP from orotate
Step 1 of 2: orotate phosphoribosyltransferase (EC 2.4.2.10). Genes: pyrE (MetfoDRAFT_1112, H1KZ89)
  orotidine 5'-phosphate + diphosphate = orotate + 5-phospho-alpha-D-ribose 1-diphosphate [RHEA:10380]
Step 2 of 2: orotidine-5'-phosphate decarboxylase (EC 4.1.1.23). Genes: pyrF (MetfoDRAFT_1218, H1KZJ5)
  orotidine 5'-phosphate + H(+) = UMP + CO2 [RHEA:11596]

Not placed at a step:
Member. Genes: pyrD (MetfoDRAFT_0879, H1KYK6)
  (S)-dihydroorotate + A = orotate + AH2 [RHEA:18073]
Other members. Genes: pyrK (MetfoDRAFT_0027, H1KW54)

Pathway: UMP biosynthesis via de novo pathway (pyrimidine metabolism) in Methanotorris formicicus Mc-S-70.
